Organism: Melipona quadrifasciata. Proteins placed by automatic annotation (unreviewed entries).

Member: glycerol-3-phosphate dehydrogenase (NAD(+)) (EC 1.1.1.8). Genes: WN51_12204 (A0A0M9A1K4), WN51_12209 (A0A0M9A1K8)
  sn-glycerol 3-phosphate + NAD(+) = dihydroxyacetone phosphate + NADH + H(+) [RHEA:11092]

Pathway: alpha-glycerophosphate cycle (phospholipid metabolism) in Melipona quadrifasciata.
